Organism: Marchantia polymorpha
Source: MapMan bin assignment (PLAZA 5.0)

Genes assigned to this bin (1):
- Mapoly0185s0006

MapMan bin: Solute transport > carrier-mediated transport > CDF superfamily > CDF family > metal cation transporter
Identifier: 24.2.9.2.4
Parent bin: Solute transport > carrier-mediated transport > CDF superfamily > CDF family
